Pathway: Cysteine and methionine metabolism - Ornithinimicrobium cryptoxanthini
KEGG pathway ocp00270
Organism: Ornithinimicrobium cryptoxanthini (Prokaryotes > Bacteria > Actinomycetota > Ornithinimicrobium)
Genes are placed on KEGG's reference pathway by orthology. The organism may not use every step.
Class: Metabolism > Amino acid metabolism

Methionine biosynthesis, aspartate => homoserine => methionine (module M00017, complete in this genome)
1) L-Aspartate => 4-Phospho-L-aspartate. ATP + L-Aspartate <=> ADP + 4-Phospho-L-aspartate (R00480, EC 2.7.2.4). Catalysed by aspartate kinase: NF557_12190.
2) 4-Phospho-L-aspartate => L-Aspartate 4-semialdehyde. L-Aspartate 4-semialdehyde + Orthophosphate + NADP+ <=> 4-Phospho-L-aspartate + NADPH + H+ (R02291, EC 1.2.1.11). Catalysed by aspartate-semialdehyde dehydrogenase: NF557_12195.
3) L-Aspartate 4-semialdehyde <=> L-Homoserine. L-Homoserine + NAD+ <=> L-Aspartate 4-semialdehyde + NADH + H+ (R01773, EC 1.1.1.3). Catalysed by homoserine dehydrogenase: NF557_14005. Alternatively: L-Homoserine + NADP+ <=> L-Aspartate 4-semialdehyde + NADPH + H+ (R01775, EC 1.1.1.3). Catalysed by homoserine dehydrogenase: NF557_14005.
4) L-Homoserine <=> O-Succinyl-L-homoserine. Succinyl-CoA + L-Homoserine <=> CoA + O-Succinyl-L-homoserine (R01777, EC 2.3.1.46). Catalysed by homoserine O-acetyltransferase/O-succinyltransferase: NF557_15325.
5) O-Succinyl-L-homoserine => L-Cystathionine. O-Succinyl-L-homoserine + L-Cysteine <=> L-Cystathionine + Succinate (R03260, EC 2.5.1.48). Catalysed by cystathionine gamma-synthase: NF557_10325, NF557_16600.
6) From the product of step 3: L-Homoserine => O-Phospho-L-homoserine. ATP + L-Homoserine <=> ADP + O-Phospho-L-homoserine (R01771, EC 2.7.1.39). Catalysed by homoserine kinase: NF557_12980.
7) O-Phospho-L-homoserine => L-Cystathionine. Reaction R13363. No gene is listed for this step.
8) L-Cystathionine => L-Homocysteine. L-Cystathionine + H2O <=> L-Homocysteine + Ammonia + Pyruvate (R01286, EC 4.4.1.13). Catalysed by cysteine-S-conjugate beta-lyase: NF557_01170.
9) L-Homocysteine => L-Methionine. 5-Methyltetrahydrofolate + L-Homocysteine <=> Tetrahydrofolate + L-Methionine (R00946, EC 2.1.1.13). Catalysed by 5-methyltetrahydrofolate--homocysteine methyltransferase: metH (NF557_02560).

Cysteine biosynthesis, serine => cysteine (module M00021, complete in this genome)
1) L-Serine <=> O-Acetyl-L-serine. L-Serine + Acetyl-CoA <=> O-Acetyl-L-serine + CoA (R00586, EC 2.3.1.30). Catalysed by serine O-acetyltransferase: cysE (NF557_01155).
2) O-Acetyl-L-serine + Hydrogen sulfide => L-Cysteine. O-Acetyl-L-serine + Hydrogen sulfide <=> L-Cysteine + Acetate (R00897, EC 2.5.1.47). Catalysed by cysteine synthase: cysK (NF557_01160).

Methionine degradation (module M00035, partly present)
1) L-Methionine => S-Adenosyl-L-methionine. Orthophosphate + Diphosphate + S-Adenosyl-L-methionine <=> ATP + L-Methionine + H2O (R00177, EC 2.5.1.6). Catalysed by S-adenosylmethionine synthetase: metK (NF557_09880).
2) S-Adenosyl-L-methionine => S-Adenosyl-L-homocysteine. Reaction R04858. No gene is listed for this step.
3) S-Adenosyl-L-homocysteine => L-Homocysteine. S-Adenosyl-L-homocysteine + H2O <=> Adenosine + L-Homocysteine (R00192, EC 3.13.2.1). Catalysed by adenosylhomocysteinase: ahcY (NF557_11715).
4) L-Serine + L-Homocysteine => L-Cystathionine. L-Serine + L-Homocysteine <=> L-Cystathionine + H2O (R01290, EC 4.2.1.22). Catalysed by cystathionine beta-synthase: NF557_10330.

Further reactions
* 5'-Methylthioadenosine => S-Methyl-5-thio-D-ribose 1-phosphate. 5'-Methylthioadenosine + Orthophosphate <=> Adenine + S-Methyl-5-thio-D-ribose 1-phosphate (R01402, EC 2.4.2.28). Catalysed by purine-nucleoside/S-methyl-5'-thioadenosine phosphorylase / adenosine deaminase: NF557_06065.
* L-Methionine => Methanethiol. L-Methionine + H2O <=> Methanethiol + Ammonia + 2-Oxobutanoate (R00654, EC 4.4.1.11). Catalysed by methionine-gamma-lyase: NF557_01875.
* Methanethiol => L-Methionine. O-Acetyl-L-homoserine + Methanethiol <=> L-Methionine + Acetate (R00651, EC 2.5.1.49). Catalysed by O-acetylhomoserine (thiol)-lyase: NF557_15320.
* L-Homoserine => O-Acetyl-L-homoserine. Acetyl-CoA + L-Homoserine <=> CoA + O-Acetyl-L-homoserine (R01776, EC 2.3.1.31). Catalysed by homoserine O-acetyltransferase/O-succinyltransferase: NF557_15325.
* O-Acetyl-L-homoserine => L-Homocysteine. O-Acetyl-L-homoserine + Hydrogen sulfide <=> L-Homocysteine + Acetate (R01287, EC 2.5.1.49). Catalysed by O-acetylhomoserine (thiol)-lyase: NF557_15320.
* O-Acetyl-L-homoserine => L-Homocysteine. O-Acetyl-L-homoserine + Thiosulfate + Thioredoxin + H+ <=> L-Homocysteine + Sulfite + Thioredoxin disulfide + Acetate (R02026). Catalysed by cystathionine gamma-synthase: NF557_10325, NF557_16600; O-acetylhomoserine (thiol)-lyase: NF557_15320.
* O-Acetyl-L-homoserine => L-Cystathionine. O-Acetyl-L-homoserine + L-Cysteine <=> L-Cystathionine + Acetate (R03217, EC 2.5.1.48). Catalysed by cystathionine gamma-synthase: NF557_10325, NF557_16600.
* O-Succinyl-L-homoserine => 2-Oxobutanoate. O-Succinyl-L-homoserine + H2O <=> 2-Oxobutanoate + Succinate + Ammonia (R00999, EC 2.5.1.48). Catalysed by cystathionine gamma-synthase: NF557_10325, NF557_16600.
* 2-Oxobutanoate <=> (S)-2-Aminobutanoate. (S)-2-Aminobutanoate + 2-Oxoglutarate <=> 2-Oxobutanoate + L-Glutamate (R10991, EC 2.6.1.42). Catalysed by branched-chain amino acid aminotransferase: NF557_07730, NF557_13260.
* O-Succinyl-L-homoserine => L-Homocysteine. O-Succinyl-L-homoserine + Hydrogen sulfide <=> L-Homocysteine + Succinate (R01288, EC 2.5.1.48). Catalysed by cystathionine gamma-synthase: NF557_10325, NF557_16600.
* L-Cysteine <=> Pyruvate. L-Cysteine + H2O <=> Hydrogen sulfide + Pyruvate + Ammonia (R00782, EC 4.4.1.13). Catalysed by cysteine-S-conjugate beta-lyase: NF557_01170.
* 3-Sulfino-L-alanine => 3-Sulfinylpyruvate. 3-Sulfino-L-alanine + 2-Oxoglutarate <=> 3-Sulfinylpyruvate + L-Glutamate (R02619, EC 2.6.1.1). Catalysed by aspartate aminotransferase: NF557_03500, NF557_05450.
* Mercaptopyruvate => Pyruvate. Mercaptopyruvate + Thioredoxin <=> Hydrogen sulfide + Pyruvate + Thioredoxin disulfide (R03105, EC 2.8.1.2). Catalysed by thiosulfate/3-mercaptopyruvate sulfurtransferase: NF557_08430, NF557_10475.
* L-Cysteine <=> Mercaptopyruvate. L-Cysteine + 2-Oxoglutarate <=> Mercaptopyruvate + Glutamate (R00896, EC 2.6.1.1). Catalysed by aspartate aminotransferase: NF557_03500, NF557_05450.
* L-Cysteate <=> 3-Sulfopyruvate. L-Cysteate + 2-Oxoglutarate <=> 3-Sulfopyruvate + L-Glutamate (R02433, EC 2.6.1.1). Catalysed by aspartate aminotransferase: NF557_03500, NF557_05450.
* L-Cystine => Thiocysteine. L-Cystine + H2O <=> Pyruvate + Ammonia + Thiocysteine (R02408, EC 4.4.1.13). Catalysed by cysteine-S-conjugate beta-lyase: NF557_01170.
* O-Phospho-L-serine <=> 3-Phosphonooxypyruvate. O-Phospho-L-serine + 2-Oxoglutarate <=> 3-Phosphonooxypyruvate + L-Glutamate (R04173, EC 2.6.1.52). Catalysed by phosphoserine aminotransferase: serC (NF557_10880).
* 3-Phosphonooxypyruvate <=> 3-Phospho-D-glycerate. 3-Phospho-D-glycerate + NAD+ <=> 3-Phosphonooxypyruvate + NADH + H+ (R01513, EC 1.1.1.95). Catalysed by D-3-phosphoglycerate dehydrogenase / 2-oxoglutarate reductase: NF557_10885.
* O-Phospho-L-serine => L-Cysteine. O-Phospho-L-serine + Hydrogen sulfide <=> L-Cysteine + Orthophosphate (R07274, EC 2.5.1.47). Catalysed by cysteine synthase: cysK.
* (2R)-3-Sulfolactate <=> 3-Sulfopyruvate. (2R)-3-Sulfolactate + NAD+ <=> 3-Sulfopyruvate + NADH + H+ (R07136, EC 1.1.1.37). Catalysed by malate dehydrogenase: NF557_04585.

Modules complete in this genome
* Cysteine biosynthesis, serine => cysteine (M00021)
* Methionine biosynthesis, aspartate => homoserine => methionine (M00017)
